Pyridoxal phosphate biosynthesis in Methylibium petroleiphilum PM1

Genome GCF_000015725.1 (Betaproteobacteria); 5 of 8 orthologous groups present.

- PdxB, 4-phosphoerythronate dehydrogenase (COG1052; EC 1.1.1.290): MPE_RS04860 (WP_148210891.1, 320 aa), MPE_RS07620 (WP_011829110.1, 330 aa), MPE_RS16460 (WP_036230595.1, 316 aa)
  4-phospho-D-erythronate + NAD(+) = (R)-3-hydroxy-2-oxo-4-phosphooxybutanoate + NADH + H(+)
- dxs, Deoxyxylulose-5-phosphate synthase (COG1154; EC 2.2.1.7): MPE_RS13260 (WP_011830215.1, 631 aa)
  D-glyceraldehyde 3-phosphate + pyruvate + H(+) = 1-deoxy-D-xylulose 5-phosphate + CO2
- pdxA, 4-hydroxy-L-threonine phosphate dehydrogenase PdxA (COG1995; EC 1.1.1.262): MPE_RS04220 (WP_011828446.1, 337 aa)
  4-(phosphooxy)-L-threonine + NAD(+) = 3-amino-2-oxopropyl phosphate + CO2 + NADH
- pdxJ, Pyridoxine 5'-phosphate synthase PdxJ (COG0854; EC 2.6.99.2): MPE_RS03280 (WP_011828253.1, 265 aa)
  3-amino-2-oxopropyl phosphate + 1-deoxy-D-xylulose 5-phosphate = pyridoxine 5'-phosphate + phosphate + 2 H2O + H(+)
- pdxH, Pyridoxine/pyridoxamine 5'-phosphate oxidase (COG0259; EC 1.4.3.5): MPE_RS14785 (WP_049820827.1, 213 aa)
  (1) pyridoxamine 5'-phosphate + O2 + H2O = pyridoxal 5'-phosphate + H2O2 + NH4(+). (2) pyridoxine 5'-phosphate + O2 = pyridoxal 5'-phosphate + H2O2
Not found in this genome: pdxK (COG2240), SNZ1 (COG0214), SNZ2 (COG0311)
